Organism: Streptomyces colonosanans. Proteins placed by automatic annotation (unreviewed entries).

Member: phosphoenolpyruvate carboxykinase (GTP) (EC 4.1.1.32). Genes: pckG (BIV24_16135, A0A1S2PBL6)
  oxaloacetate + GTP = phosphoenolpyruvate + GDP + CO2 [RHEA:10388]
Member: fructose-bisphosphatase (EC 3.1.3.11). Genes: BIV24_28700 (A0A1S2NVP7)
  beta-D-fructose 1,6-bisphosphate + H2O = beta-D-fructose 6-phosphate + phosphate [RHEA:11064]
Member: glucose-6-phosphate isomerase (EC 5.3.1.9). Genes: pgi (BIV24_20955, A0A1S2P5P4)
  alpha-D-glucose 6-phosphate = beta-D-fructose 6-phosphate [RHEA:11816]
Member: triose-phosphate isomerase (EC 5.3.1.1). Genes: tpiA (BIV24_20940, A0A1S2P5Z9)
  D-glyceraldehyde 3-phosphate = dihydroxyacetone phosphate [RHEA:18585]

Pathway: gluconeogenesis (carbohydrate biosynthesis) in Streptomyces colonosanans.
